One subsystem of EMBL GEMs Porphyromonas circumdentaria ATCC 51356, a genome-scale metabolic model of Porphyromonas circumdentaria ATCC 51356: 4 reactions.
The model file names no subsystems; reactions are grouped by the subsystem or pathway that their identifiers have in BiGG, VMH, KEGG or MetaCyc, so a group may be only a fragment of its pathway.

1. 3 Hydroxyacyl ACPCoA Transacylase
   (R)-3-Hydroxyhexanoyl-[acyl-carrier protein] + CoA <=> Acyl carrier protein + (R)-Hydroxyhexanoyl-CoA  (cytosol)

2. 3 Hydroxyacyl ACPCoA Transacylase
   (R)-3-Hydroxyoctanoyl-[acyl-carrier protein] + CoA <=> Acyl carrier protein + (R)-Hydroxyoctanoyl-CoA  (cytosol)

3. 3R  3 Hydroxyacyl CoANADP oxidoreductase, EC 1.1.1.36
   3-Oxooctanoyl-CoA + H+ + NADPH <=> NADP+ + (R)-Hydroxyoctanoyl-CoA  (cytosol)

4. 3R  3 Hydroxyacyl CoANADP oxidoreductase, EC 1.1.1.36
   3-Oxohexanoyl-CoA + H+ + NADPH <=> NADP+ + (R)-Hydroxyhexanoyl-CoA  (cytosol)

Subsystem: PHAs Metabolism